EMBL GEMs Pseudoalteromonas ulvae TC14: Histidine metabolism
Organism: Pseudoalteromonas ulvae TC14
13 reactions and 13 genes.
The model file names no subsystems; reactions are grouped by the subsystem or pathway that their identifiers have in BiGG, VMH, KEGG or MetaCyc, so a group may be only a fragment of its pathway.

1. Phosphoribosylpyrophosphate synthetase (PRPPS), EC 2.7.6.1
   ATP + Alpha-D-Ribose 5-phosphate <-> AMP + H+ + 5-Phospho-alpha-D-ribose 1-diphosphate  (cytosol)
   Genes: WP_086742932.1

2. ATP phosphoribosyltransferase (ATPPRT), EC 2.4.2.17
   ATP + 5-Phospho-alpha-D-ribose 1-diphosphate -> Diphosphate + 1-(5-Phosphoribosyl)-ATP  (cytosol)
   Genes: WP_086743423.1

3. Phosphoribosyl-ATP pyrophosphatase (PRATPP), EC 3.6.1.31
   H2O + 1-(5-Phosphoribosyl)-ATP -> H+ + Diphosphate + 1-(5-Phosphoribosyl)-AMP  (cytosol)
   Genes: WP_086743430.1

4. Phosphoribosyl-AMP cyclohydrolase (PRAMPC), EC 3.5.4.19
   H2O + 1-(5-Phosphoribosyl)-AMP -> 1-(5-Phosphoribosyl)-5-[(5-phosphoribosylamino)methylideneamino]imidazole-4-carboxamide  (cytosol)
   Genes: WP_086743430.1

5. 1-(5-phosphoribosyl)-5-[(5-phosphoribosylamino)methylideneamino)imidazole-4-carboxamide isomerase (PRMICI), EC 5.3.1.16
   1-(5-Phosphoribosyl)-5-[(5-phosphoribosylamino)methylideneamino]imidazole-4-carboxamide <-> 5-[(5-phospho-1-deoxyribulos-1-ylamino)methylideneamino]-1-(5-phosphoribosyl)imidazole-4-carboxamide  (cytosol)
   Genes: WP_086743428.1

6. Imidazole-glycerol-3-phosphate synthase (IG3PS), EC 4.1.3.-
   L-Glutamine + 5-[(5-phospho-1-deoxyribulos-1-ylamino)methylideneamino]-1-(5-phosphoribosyl)imidazole-4-carboxamide -> 5-Amino-1-(5-Phospho-D-ribosyl)imidazole-4-carboxamide + D-erythro-1-(Imidazol-4-yl)glycerol 3-phosphate + L-Glutamate + H+  (cytosol)
   Genes: WP_086743427.1 and WP_086743429.1

7. Imidazoleglycerol-phosphate dehydratase (IGPDH), EC 4.2.1.19
   D-erythro-1-(Imidazol-4-yl)glycerol 3-phosphate -> H2O + 3-(Imidazol-4-yl)-2-oxopropyl phosphate  (cytosol)
   Genes: WP_086743426.1

8. Histidinol-phosphate transaminase (HSTPT), EC 2.6.1.9
   L-Glutamate + 3-(Imidazol-4-yl)-2-oxopropyl phosphate -> 2-Oxoglutarate + L-Histidinol phosphate  (cytosol)
   Genes: WP_086743425.1

9. Histidinol-phosphatase (HISTP), EC 3.1.3.15
   H2O + L-Histidinol phosphate -> L-Histidinol + Phosphate  (cytosol)
   Genes: WP_086743426.1

10. Histidinol dehydrogenase (HISTD), EC 1.1.1.23
   H2O + L-Histidinol + 2 NAD+ -> 3 H+ + L-Histidine + 2 NADH  (cytosol)
   Genes: WP_086743424.1

11. Histidase r (HISDr), EC 4.3.1.3
   L-Histidine -> Ammonium + Urocanate  (cytosol)
   Genes: WP_086742705.1 or WP_086745441.1

12. Urocanase (URCN), EC 4.2.1.49
   H2O + Urocanate -> 4-Imidazolone-5-propanoate  (cytosol)
   Genes: WP_086742706.1

13. Imidazolonepropionase (IZPN), EC 3.5.2.7
   H2O + 4-Imidazolone-5-propanoate -> H+ + N-Formimidoyl-L-glutamate  (cytosol)
   Genes: WP_086744193.1